# RNA processing > pre-mRNA splicing > U2-type-intron-specific major spliceosome > U1 small nuclear ribonucleoprotein particle (snRNP) > accessory protein activities > pre-mRNA-processing protein (PRP39)

Organism: Trochodendron aralioides
Source: MapMan bin assignment (PLAZA 5.0)

Genes assigned to this bin (3):
- TAR365G0294
- TAR626G0454
- TAR636G1664

Identifier: 16.2.1.1.5.3
Parent bin: RNA processing > pre-mRNA splicing > U2-type-intron-specific major spliceosome > U1 small nuclear ribonucleoprotein particle (snRNP) > accessory protein activities
